EMBL GEMs Haloactinobacterium album DSM 21368: Transport, Inner Membrane
Organism: Haloactinobacterium album DSM 21368
116 reactions and 71 genes.
The model file names no subsystems; reactions are grouped by the subsystem or pathway that their identifiers have in BiGG, VMH, KEGG or MetaCyc, so a group may be only a fragment of its pathway.

reaction | equation | compartment | EC | gene rule | PMID
12DGR120tipp: 1,2 diacylglycerol transport via flipping (periplasm to cytoplasm, n-C12:0) | 1,2-Diacyl-sn-glycerol (didodecanoyl, n-C12:0) [periplasm] -> 1,2-Diacyl-sn-glycerol (didodecanoyl, n-C12:0) [cytosol] | several | - | - | -
12DGR140tipp: 1,2 diacylglycerol transport via flipping (periplasm to cytoplasm, n-C14:0) | 1,2-Diacyl-sn-glycerol (ditetradecanoyl, n-C14:0) [periplasm] -> 1,2-Diacyl-sn-glycerol (ditetradecanoyl, n-C14:0) [cytosol] | several | - | - | -
12DGR141tipp: 1,2 diacylglycerol transport via flipping (periplasm to cytoplasm, n-C14:1) | 1,2-Diacyl-sn-glycerol (ditetradec-7-enoyl, n-C14:1) [periplasm] -> 1,2-Diacyl-sn-glycerol (ditetradec-7-enoyl, n-C14:1) [cytosol] | several | - | - | -
12DGR160tipp: 1,2 diacylglycerol transport via flipping (periplasm to cytoplasm, n-C16:0) | 1,2-Diacyl-sn-glycerol (dihexadecanoyl, n-C16:0) [periplasm] -> 1,2-Diacyl-sn-glycerol (dihexadecanoyl, n-C16:0) [cytosol] | several | - | - | -
12DGR161tipp: 1,2 diacylglycerol transport via flipping (periplasm to cytoplasm, n-C16:1) | 1,2-Diacyl-sn-glycerol (dihexadec-9-enoyl, n-C16:1) [periplasm] -> 1,2-Diacyl-sn-glycerol (dihexadec-9-enoyl, n-C16:1) [cytosol] | several | - | - | -
12DGR180tipp: 1,2 diacylglycerol transport via flipping (periplasm to cytoplasm, n-C18:0) | 1,2-Diacyl-sn-glycerol (dioctadecanoyl, n-C18:0) [periplasm] -> 1,2-Diacyl-sn-glycerol (dioctadecanoyl, n-C18:0) [cytosol] | several | - | - | -
12DGR181tipp: 1,2 diacylglycerol transport via flipping (periplasm to cytoplasm, n-C18:1) | 1,2-Diacyl-sn-glycerol (dioctadec-11-enoyl, n-C18:1) [periplasm] -> 1,2-Diacyl-sn-glycerol (dioctadec-11-enoyl, n-C18:1) [cytosol] | several | - | - | -
2AGPE120tipp: 2-Acyl-sn-glycero-3-phosphoethanolamine (n-C12:0) transporter via facilitated diffusion (periplasm) | 2-Acyl-sn-glycero-3-phosphoethanolamine (n-C12:0) [periplasm] -> 2-Acyl-sn-glycero-3-phosphoethanolamine (n-C12:0) [cytosol] | several | - | - | -
2AGPE140tipp: 2-Acyl-sn-glycero-3-phosphoethanolamine (n-C14:0) transporter via facilitated diffusion (periplasm) | 2-Acyl-sn-glycero-3-phosphoethanolamine (n-C14:0) [periplasm] -> 2-Acyl-sn-glycero-3-phosphoethanolamine (n-C14:0) [cytosol] | several | - | - | -
2AGPE141tipp: 2-Acyl-sn-glycero-3-phosphoethanolamine (n-C14:1) transporter via facilitated diffusion (periplasm) | 2-Acyl-sn-glycero-3-phosphoethanolamine (n-C14:1) [periplasm] -> 2-Acyl-sn-glycero-3-phosphoethanolamine (n-C14:1) [cytosol] | several | - | - | -
2AGPE160tipp: 2-Acyl-sn-glycero-3-phosphoethanolamine (n-C16:0) transporter via facilitated diffusion (periplasm) | 2-Acyl-sn-glycero-3-phosphoethanolamine (n-C16:0) [periplasm] -> 2-Acyl-sn-glycero-3-phosphoethanolamine (n-C16:0) [cytosol] | several | - | - | -
2AGPE161tipp: 2-Acyl-sn-glycero-3-phosphoethanolamine (n-C16:1) transporter via facilitated diffusion (periplasm) | 2-Acyl-sn-glycero-3-phosphoethanolamine (n-C16:1) [periplasm] -> 2-Acyl-sn-glycero-3-phosphoethanolamine (n-C16:1) [cytosol] | several | - | - | -
2AGPE180tipp: 2-Acyl-sn-glycero-3-phosphoethanolamine (n-C18:0) transporter via facilitated diffusion (periplasm) | 2-Acyl-sn-glycero-3-phosphoethanolamine (n-C18:0) [periplasm] -> 2-Acyl-sn-glycero-3-phosphoethanolamine (n-C18:0) [cytosol] | several | - | - | -
2AGPE181tipp: 2-Acyl-sn-glycero-3-phosphoethanolamine (n-C18:1) transporter via facilitated diffusion (periplasm) | 2-Acyl-sn-glycero-3-phosphoethanolamine (n-C18:1) [periplasm] -> 2-Acyl-sn-glycero-3-phosphoethanolamine (n-C18:1) [cytosol] | several | - | - | -
2AGPG120tipp: 2-Acyl-sn-glycero-3-phosphoglycerol (n-C12:0) transporter via facilitated diffusion (periplasm) | 2-Acyl-sn-glycero-3-phosphoglycerol (n-C12:0) [periplasm] -> 2-Acyl-sn-glycero-3-phosphoglycerol (n-C12:0) [cytosol] | several | - | - | -
2AGPG140tipp: 2-Acyl-sn-glycero-3-phosphoglycerol (n-C14:0) transporter via facilitated diffusion (periplasm) | 2-Acyl-sn-glycero-3-phosphoglycerol (n-C14:0) [periplasm] -> 2-Acyl-sn-glycero-3-phosphoglycerol (n-C14:0) [cytosol] | several | - | - | -
2AGPG141tipp: 2-Acyl-sn-glycero-3-phosphoglycerol (n-C14:1) transporter via facilitated diffusion (periplasm) | 2-Acyl-sn-glycero-3-phosphoglycerol (n-C14:1) [periplasm] -> 2-Acyl-sn-glycero-3-phosphoglycerol (n-C14:1) [cytosol] | several | - | - | -
2AGPG160tipp: 2-Acyl-sn-glycero-3-phosphoglycerol (n-C16:0) transporter via facilitated diffusion (periplasm) | 2-Acyl-sn-glycero-3-phosphoglycerol (n-C16:0) [periplasm] -> 2-Acyl-sn-glycero-3-phosphoglycerol (n-C16:0) [cytosol] | several | - | - | -
2AGPG161tipp: 2-Acyl-sn-glycero-3-phosphoglycerol (n-C16:1) transporter via facilitated diffusion (periplasm) | 2-Acyl-sn-glycero-3-phosphoglycerol (n-C16:1) [periplasm] -> 2-Acyl-sn-glycero-3-phosphoglycerol (n-C16:1) [cytosol] | several | - | - | -
2AGPG181tipp: 2-Acyl-sn-glycero-3-phosphoglycerol (n-C18:1) transporter via facilitated diffusion (periplasm) | 2-Acyl-sn-glycero-3-phosphoglycerol (n-C18:1) [periplasm] -> 2-Acyl-sn-glycero-3-phosphoglycerol (n-C18:1) [cytosol] | several | - | - | -
4HBALDt2pp: 4-hydroxybenzoaldehyde transport in via proton symport  (periplasm) | H+ [periplasm] + 4-Hydroxybenzaldehyde [periplasm] -> H+ [cytosol] + 4-Hydroxybenzaldehyde [cytosol] | several | - | - | -
4HOXPACt2pp: 4 hydroxyphenylacetate transport in via proton symport periplasm | H+ [periplasm] + 4-Hydroxyphenylacetate [periplasm] -> H+ [cytosol] + 4-Hydroxyphenylacetate [cytosol] | several | - | WP_089771729.1 | -
ADNt2pp: Adenosine transport in via proton symport (periplasm) | Adenosine [periplasm] + H+ [periplasm] <-> Adenosine [cytosol] + H+ [cytosol] | several | - | - | -
ALAALAabcpp: D-alanyl-D-alanine (DalaDala) transport via ABC system (periplasm) | ATP [cytosol] + H2O [cytosol] + D-Alanyl-D-alanine [periplasm] -> ADP [cytosol] + D-Alanyl-D-alanine [cytosol] + H+ [cytosol] + Phosphate [cytosol] | several | - | (WP_089772749.1 and WP_089772805.1 and WP_089775491.1 and WP_089775541.1 and WP_089775741.1) or (WP_089772749.1 and WP_089772805.1 and WP_089775491.1 and WP_089775547.1 and WP_089775854.1) or (WP_089772749.1 and WP_089772805.1 and WP_089775491.1 and WP_089775741.1 and WP_089775854.1) or (WP_089772750.1 and WP_089772801.1 and WP_089772805.1 and WP_089775491.1 and WP_089775547.1) or (WP_089772750.1 and WP_089772801.1 and WP_089772805.1 and WP_089775491.1 and WP_089775741.1) or (WP_089772801.1 and WP_089772802.1 and WP_089772805.1 and WP_089775491.1 and WP_089775741.1) or (WP_089772801.1 and WP_089772805.1 and WP_089773899.1 and WP_089775741.1 and WP_089775854.1) or (WP_089772801.1 and WP_089772805.1 and WP_089775491.1 and WP_089775541.1 and WP_089775741.1) or (WP_089772801.1 and WP_089772805.1 and WP_089775491.1 and WP_089775547.1 and WP_089775854.1) or (WP_089772801.1 and WP_089772805.1 and WP_089775491.1 and WP_089775741.1 and WP_089775854.1) | -
ARGabcpp: L-arginine transport via ABC system (periplasm) | ATP [cytosol] + H2O [cytosol] + L-Arginine [periplasm] -> ADP [cytosol] + L-Arginine [cytosol] + H+ [cytosol] + Phosphate [cytosol] | several | 3.6.3.21 | WP_089771481.1 and WP_089772933.1 | -
ASO3t4pp: Arsenite transporter via sodium antiport (periplasm) | Arsenite [cytosol] + Sodium [periplasm] -> Sodium [cytosol] + Arsenite [periplasm] | several | - | WP_089773299.1 | -
BUTSO3abcpp: Butanesulfonate transport via ABC system (periplasm) | ATP [cytosol] + H2O [cytosol] + Butanesulfonate [periplasm] -> ADP [cytosol] + Butanesulfonate [cytosol] + H+ [cytosol] + Phosphate [cytosol] | several | - | (WP_089773104.1 and WP_089775234.1 and WP_089775235.1) or (WP_089775234.1 and WP_089775235.1 and WP_089776064.1) | -
BUTt2rpp: Butyrate transport via proton symport, reversible (periplasm) | Butyrate (n-C4:0) [periplasm] + H+ [periplasm] <-> Butyrate (n-C4:0) [cytosol] + H+ [cytosol] | several | - | - | -
BZALt2pp: Benzaldehyde transport in via proton symport (periplasm) | H+ [periplasm] + Benzaldehyde [periplasm] -> H+ [cytosol] + Benzaldehyde [cytosol] | several | - | - | -
BZt1pp: Benzoate transport in via proton symport (periplasm) | H+ [periplasm] + Benzoate [periplasm] -> H+ [cytosol] + Benzoate [cytosol] | several | - | WP_089773880.1 | -
CGLYabcpp: L-Cysteinylglycine (Cys-Gly) transport via ABC system (periplasm) | ATP [cytosol] + H2O [cytosol] + Cys-Gly [periplasm] -> ADP [cytosol] + Cys-Gly [cytosol] + H+ [cytosol] + Phosphate [cytosol] | several | - | (WP_089772749.1 and WP_089772805.1 and WP_089775491.1 and WP_089775541.1 and WP_089775741.1) or (WP_089772749.1 and WP_089772805.1 and WP_089775491.1 and WP_089775547.1 and WP_089775854.1) or (WP_089772749.1 and WP_089772805.1 and WP_089775491.1 and WP_089775741.1 and WP_089775854.1) or (WP_089772750.1 and WP_089772801.1 and WP_089772805.1 and WP_089775491.1 and WP_089775547.1) or (WP_089772750.1 and WP_089772801.1 and WP_089772805.1 and WP_089775491.1 and WP_089775741.1) or (WP_089772801.1 and WP_089772802.1 and WP_089772805.1 and WP_089775491.1 and WP_089775741.1) or (WP_089772801.1 and WP_089772805.1 and WP_089773899.1 and WP_089775741.1 and WP_089775854.1) or (WP_089772801.1 and WP_089772805.1 and WP_089775491.1 and WP_089775541.1 and WP_089775741.1) or (WP_089772801.1 and WP_089772805.1 and WP_089775491.1 and WP_089775547.1 and WP_089775854.1) or (WP_089772801.1 and WP_089772805.1 and WP_089775491.1 and WP_089775741.1 and WP_089775854.1) | -
CHLabcpp: Choline transport via ABC system (periplasm) | ATP [cytosol] + H2O [cytosol] + Choline [periplasm] -> ADP [cytosol] + Choline [cytosol] + H+ [cytosol] + Phosphate [cytosol] | several | - | WP_089771660.1 and WP_089772534.1 and WP_089773082.1 | -
CHLt2pp: Choline transport via proton symport (periplasm) | Choline [periplasm] + H+ [periplasm] -> Choline [cytosol] + H+ [cytosol] | several | - | WP_089773228.1 or WP_089774152.1 | -
CHTBSptspp: Chitobiose transport via PEP:Pyr PTS (periplasm) | Phosphoenolpyruvate [cytosol] + N,N'-diacetylchitobiose [periplasm] -> Diacetylchitobiose-6-phosphate [cytosol] + Pyruvate [cytosol] | several | - | WP_089771719.1 | -
CO2tpp: CO2 transporter via diffusion (periplasm) | CO2 [periplasm] <-> CO2 [cytosol] | several | - | none (spontaneous) | -
CSNt2pp: Cytosine transport in via proton symport (periplasm) | Cytosine [periplasm] + H+ [periplasm] -> Cytosine [cytosol] + H+ [cytosol] | several | - | WP_089773215.1 | -
CYSabcpp: L-cysteine uptake via ABC system (periplasm) | ATP [cytosol] + H2O [cytosol] + L-Cysteine [periplasm] -> ADP [cytosol] + L-Cysteine [cytosol] + H+ [cytosol] + Phosphate [cytosol] | several | 3.6.3.21 | WP_089771605.1 and WP_089772933.1 and WP_089772934.1 | -
CYTDt2pp: Cytidine transport in via proton symport (periplasm) | Cytidine [periplasm] + H+ [periplasm] <-> Cytidine [cytosol] + H+ [cytosol] | several | - | - | -
DALAt2pp: D-alanine transport in via proton symport (periplasm) | D-Alanine [periplasm] + H+ [periplasm] -> D-Alanine [cytosol] + H+ [cytosol] | several | - | - | -
DARBt3ipp: D-arabinose transport via proton antiport (periplasm) | H+ [periplasm] + D Arabinose [cytosol] -> H+ [cytosol] + D Arabinose [periplasm] | several | - | WP_089771168.1 or WP_089771256.1 | -
ETHSO3abcpp: Ethanesulfonate transport via ABC system (periplasm) | ATP [cytosol] + H2O [cytosol] + Ethanesulfonate [periplasm] -> ADP [cytosol] + Ethanesulfonate [cytosol] + H+ [cytosol] + Phosphate [cytosol] | several | - | WP_089775234.1 and WP_089775235.1 and WP_089776064.1 | -
ETOHtrpp: Ethanol reversible transport via diffusion (periplasm) | Ethanol [periplasm] <-> Ethanol [cytosol] | several | - | none (spontaneous) | -
FACOAL40It2pp: Fatty-acid--CoA ligase (isobutanoate transport via vectoral Co-A coupling) | ATP [cytosol] + Coenzyme A [cytosol] + H+ [periplasm] + Isobutyrate [periplasm] -> AMP [cytosol] + H+ [cytosol] + Diphosphate [cytosol] + Isobutyryl-CoA [cytosol] | several | - | - | -
FE2Gabcpp: Iron (II) transport via ABC system (GTP) (periplasm) | GTP [cytosol] + H2O [cytosol] + Fe2+ [periplasm] -> Fe2+ [cytosol] + GDP [cytosol] + H+ [cytosol] + Phosphate [cytosol] | several | - | WP_089772688.1 | -
FE3Gabcpp: Iron (III) transport via ABC system (GTP) (periplasm) | GTP [cytosol] + H2O [cytosol] + Fe3+ [periplasm] -> Fe3+ [cytosol] + GDP [cytosol] + H+ [cytosol] + Phosphate [cytosol] | several | - | WP_089772688.1 | -
FEENTERtpp: Enterochelin transport (secretion) | Enterochelin [cytosol] + H+ [periplasm] -> H+ [cytosol] + Enterochelin [periplasm] | several | - | WP_089772084.1 or WP_089775641.1 | -
FUCtpp: L-fucose transport via proton symport (periplasm) | L-Fucose [periplasm] + H+ [periplasm] <-> L-Fucose [cytosol] + H+ [cytosol] | several | - | WP_089773595.1 | -
G3PCabcpp: Sn-glycerol-3-phosphocholine transport via ABC system (periplasm) | ATP [cytosol] + H2O [cytosol] + Sn-Glycero-3-phosphocholine [periplasm] -> ADP [cytosol] + Sn-Glycero-3-phosphocholine [cytosol] + H+ [cytosol] + Phosphate [cytosol] | several | - | (WP_089771808.1 and WP_089772100.1 and WP_089774517.1 and WP_089775460.1) or (WP_089771808.1 and WP_089772766.1 and WP_089774517.1 and WP_089775303.1) or (WP_089771808.1 and WP_089772766.1 and WP_089774517.1 and WP_089775460.1) | -
G3PEabcpp: Sn-glycerol-3-phosphoethanolamine transport via ABC system (periplasm) | ATP [cytosol] + H2O [cytosol] + Sn-Glycero-3-phosphoethanolamine [periplasm] -> ADP [cytosol] + Sn-Glycero-3-phosphoethanolamine [cytosol] + H+ [cytosol] + Phosphate [cytosol] | several | - | (WP_089771808.1 and WP_089772100.1 and WP_089774517.1 and WP_089775460.1) or (WP_089771808.1 and WP_089772766.1 and WP_089774517.1 and WP_089775303.1) or (WP_089771808.1 and WP_089772766.1 and WP_089774517.1 and WP_089775460.1) | -
G3PGabcpp: Sn-glycerol-3-phosphoglycerol transport via ABC system (periplasm) | ATP [cytosol] + H2O [cytosol] + Glycerophosphoglycerol [periplasm] -> ADP [cytosol] + Glycerophosphoglycerol [cytosol] + H+ [cytosol] + Phosphate [cytosol] | several | - | (WP_089771808.1 and WP_089772100.1 and WP_089774517.1 and WP_089775460.1) or (WP_089771808.1 and WP_089772766.1 and WP_089774517.1 and WP_089775303.1) or (WP_089771808.1 and WP_089772766.1 and WP_089774517.1 and WP_089775460.1) | -
GALt2pp: D-galactose transport in via proton symport (periplasm) | D-Galactose [periplasm] + H+ [periplasm] -> D-Galactose [cytosol] + H+ [cytosol] | several | - | WP_089771429.1 | -
GALURt2rpp: D-galacturonate transport via proton symport, reversible (periplasm) | D-Galacturonate [periplasm] + H+ [periplasm] <-> D-Galacturonate [cytosol] + H+ [cytosol] | several | - | - | -
GLCabcpp: D-glucose transport via ABC system (periplasm) | ATP [cytosol] + H2O [cytosol] + D-Glucose [periplasm] -> ADP [cytosol] + D-Glucose [cytosol] + H+ [cytosol] + Phosphate [cytosol] | several | 3.6.3.17 | WP_089771808.1 and WP_089773121.1 and WP_089773265.1 and WP_089773364.1 | -
GLCt2pp: D-glucose transport in via proton symport (periplasm) | D-Glucose [periplasm] + H+ [periplasm] -> D-Glucose [cytosol] + H+ [cytosol] | several | - | WP_089771429.1 or WP_089774837.1 | -
GLYC3Pabcpp: Sn-Glycerol 3-phosphate transport via ABC system (periplasm) | ATP [cytosol] + H2O [cytosol] + Glycerol 3-phosphate [periplasm] -> ADP [cytosol] + Glycerol 3-phosphate [cytosol] + H+ [cytosol] + Phosphate [cytosol] | several | 3.6.3.20 | (WP_089771808.1 and WP_089772100.1 and WP_089774517.1 and WP_089775460.1) or (WP_089771808.1 and WP_089772766.1 and WP_089774517.1 and WP_089775303.1) or (WP_089771808.1 and WP_089772766.1 and WP_089774517.1 and WP_089775460.1) | -
GUAt2pp: Guanine transport in via proton symport (periplasm) | Guanine [periplasm] + H+ [periplasm] -> Guanine [cytosol] + H+ [cytosol] | several | - | WP_089775510.1 | -
H2Otpp: H2O transport via diffusion (periplasm) | H2O [periplasm] <-> H2O [cytosol] | several | - | WP_089771453.1 (can also be spontaneous) | -
HEXt2rpp: Hexanoate transport via proton symport, reversible (periplasm) | H+ [periplasm] + Hexanoate (n-C6:0) [periplasm] <-> H+ [cytosol] + Hexanoate (n-C6:0) [cytosol] | several | - | - | -
HXANt2pp: Hypoxanthine transport in via proton symport (periplasm) | H+ [periplasm] + Hypoxanthine [periplasm] -> H+ [cytosol] + Hypoxanthine [cytosol] | several | - | WP_089775510.1 | -
ISETACabcpp: Isethionate transport via ABC system (periplasm) | ATP [cytosol] + H2O [cytosol] + Isethionic acid [periplasm] -> ADP [cytosol] + H+ [cytosol] + Isethionic acid [cytosol] + Phosphate [cytosol] | several | - | (WP_089773104.1 and WP_089775234.1 and WP_089775235.1) or (WP_089775234.1 and WP_089775235.1 and WP_089776064.1) | -
LCTSt3ipp: Lactose transport via proton aniport (periplasm) | Lactose [cytosol] + H+ [periplasm] -> H+ [cytosol] + Lactose [periplasm] | several | - | WP_089771168.1 | -
LYSabcpp: L-lysine transport via ABC system (periplasm) | ATP [cytosol] + H2O [cytosol] + L-Lysine [periplasm] -> ADP [cytosol] + H+ [cytosol] + L-Lysine [cytosol] + Phosphate [cytosol] | several | 3.6.3.21 | WP_089771481.1 and WP_089772933.1 | -
MEOHtrpp: Methanol reversible transport via diffusion (periplasm) | Methanol [periplasm] <-> Methanol [cytosol] | several | - | none (spontaneous) | -
MNt2pp: Manganese (Mn+2) transport in via proton symport (periplasm) | H+ [periplasm] + Mn2+ [periplasm] -> H+ [cytosol] + Mn2+ [cytosol] | several | - | WP_089772029.1 | -
MSO3abcpp: Methanesulfonate transport via ABC system (periplasm) | ATP [cytosol] + H2O [cytosol] + Methanesulfonate [periplasm] -> ADP [cytosol] + H+ [cytosol] + Methanesulfonate [cytosol] + Phosphate [cytosol] | several | - | WP_089775234.1 and WP_089775235.1 and WP_089776064.1 | -
NO3t2pp: Nitrate transport in via proton symport (periplasm) | H+ [periplasm] + Nitrate [periplasm] -> H+ [cytosol] + Nitrate [cytosol] | several | - | - | -
OXFOt4pp: Oxalate:Formate antiporter (periplasm) | Formate [cytosol] + Oxalate [periplasm] <-> Oxalate [cytosol] + Formate [periplasm] | several | - | - | -
PA120abcpp: Phosphatidate transport via ABC system (n-C12:0, periplasm) | ATP [cytosol] + H2O [cytosol] + 1,2-didodecanoyl-sn-glycerol 3-phosphate [cytosol] -> ADP [cytosol] + H+ [cytosol] + Phosphate [cytosol] + 1,2-didodecanoyl-sn-glycerol 3-phosphate [periplasm] | several | - | WP_089772994.1 or WP_089774379.1 | -
PA140abcpp: Phosphatidate transport via ABC system (n-C14:0, periplasm) | ATP [cytosol] + H2O [cytosol] + 1,2-ditetradecanoyl-sn-glycerol 3-phosphate [cytosol] -> ADP [cytosol] + H+ [cytosol] + Phosphate [cytosol] + 1,2-ditetradecanoyl-sn-glycerol 3-phosphate [periplasm] | several | - | WP_089772994.1 or WP_089774379.1 | -
PA141abcpp: Phosphatidate transport via ABC system (n-C14:1, periplasm) | ATP [cytosol] + H2O [cytosol] + 1,2-ditetradec-7-enoyl-sn-glycerol 3-phosphate [cytosol] -> ADP [cytosol] + H+ [cytosol] + Phosphate [cytosol] + 1,2-ditetradec-7-enoyl-sn-glycerol 3-phosphate [periplasm] | several | - | WP_089772994.1 or WP_089774379.1 | -
PA160abcpp: Phosphatidate transport via ABC system (n-C16:0, periplasm) | ATP [cytosol] + H2O [cytosol] + 1,2-dihexadecanoyl-sn-glycerol 3-phosphate [cytosol] -> ADP [cytosol] + H+ [cytosol] + Phosphate [cytosol] + 1,2-dihexadecanoyl-sn-glycerol 3-phosphate [periplasm] | several | - | WP_089772994.1 or WP_089774379.1 | -
PA161abcpp: Phosphatidate transport via ABC system (n-C16:1, periplasm) | ATP [cytosol] + H2O [cytosol] + 1,2-dihexadec-9-enoyl-sn-glycerol 3-phosphate [cytosol] -> ADP [cytosol] + H+ [cytosol] + Phosphate [cytosol] + 1,2-dihexadec-9-enoyl-sn-glycerol 3-phosphate [periplasm] | several | - | WP_089772994.1 or WP_089774379.1 | -
PA180abcpp: Phosphatidate transport via ABC system (n-C18:0, periplasm) | ATP [cytosol] + H2O [cytosol] + 1,2-dioctadecanoyl-sn-glycerol 3-phosphate [cytosol] -> ADP [cytosol] + H+ [cytosol] + Phosphate [cytosol] + 1,2-dioctadecanoyl-sn-glycerol 3-phosphate [periplasm] | several | - | WP_089772994.1 or WP_089774379.1 | -
PA181abcpp: Phosphatidate transport via ABC system (n-C18:1, periplasm) | ATP [cytosol] + H2O [cytosol] + 1,2-dioctadec-11-enoyl-sn-glycerol 3-phosphate [cytosol] -> ADP [cytosol] + H+ [cytosol] + Phosphate [cytosol] + 1,2-dioctadec-11-enoyl-sn-glycerol 3-phosphate [periplasm] | several | - | WP_089772994.1 or WP_089774379.1 | -
PE120abcpp: Phosphatidylethanolamine transport via ABC system (n-C12:0, periplasm) | ATP [cytosol] + H2O [cytosol] + Phosphatidylethanolamine (didodecanoyl, n-C12:0) [cytosol] -> ADP [cytosol] + H+ [cytosol] + Phosphate [cytosol] + Phosphatidylethanolamine (didodecanoyl, n-C12:0) [periplasm] | several | - | WP_089772994.1 or WP_089774379.1 | -
PE140abcpp: Phosphatidylethanolamine transport via ABC system (n-C14:0, periplasm) | ATP [cytosol] + H2O [cytosol] + Phosphatidylethanolamine (ditetradecanoyl, n-C14:0) [cytosol] -> ADP [cytosol] + H+ [cytosol] + Phosphate [cytosol] + Phosphatidylethanolamine (ditetradecanoyl, n-C14:0) [periplasm] | several | - | WP_089772994.1 or WP_089774379.1 | -
PE141abcpp: Phosphatidylethanolamine transport via ABC system (n-C14:1, periplasm) | ATP [cytosol] + H2O [cytosol] + Phosphatidylethanolamine (ditetradec-7-enoyl, n-C14:1) [cytosol] -> ADP [cytosol] + H+ [cytosol] + Phosphate [cytosol] + Phosphatidylethanolamine (ditetradec-7-enoyl, n-C14:1) [periplasm] | several | - | WP_089772994.1 or WP_089774379.1 | -
PE160abcpp: Phosphatidylethanolamine transport via ABC system (n-C16:0, periplasm) | ATP [cytosol] + H2O [cytosol] + Phosphatidylethanolamine (dihexadecanoyl, n-C16:0) [cytosol] -> ADP [cytosol] + H+ [cytosol] + Phosphate [cytosol] + Phosphatidylethanolamine (dihexadecanoyl, n-C16:0) [periplasm] | several | - | WP_089772994.1 or WP_089774379.1 | -
PE161abcpp: Phosphatidylethanolamine transport via ABC system (n-C16:1, periplasm) | ATP [cytosol] + H2O [cytosol] + Phosphatidylethanolamine (dihexadec-9enoyl, n-C16:1) [cytosol] -> ADP [cytosol] + H+ [cytosol] + Phosphate [cytosol] + Phosphatidylethanolamine (dihexadec-9enoyl, n-C16:1) [periplasm] | several | - | WP_089772994.1 or WP_089774379.1 | -
PE180abcpp: Phosphatidylethanolamine transport via ABC system (n-C18:0, periplasm) | ATP [cytosol] + H2O [cytosol] + Phosphatidylethanolamine (dioctadecanoyl, n-C18:0) [cytosol] -> ADP [cytosol] + H+ [cytosol] + Phosphate [cytosol] + Phosphatidylethanolamine (dioctadecanoyl, n-C18:0) [periplasm] | several | - | WP_089772994.1 or WP_089774379.1 | -
PE181abcpp: Phosphatidylethanolamine transport via ABC system (n-C18:1, periplasm) | ATP [cytosol] + H2O [cytosol] + Phosphatidylethanolamine (dioctadec-11-enoyl, n-C18:1) [cytosol] -> ADP [cytosol] + H+ [cytosol] + Phosphate [cytosol] + Phosphatidylethanolamine (dioctadec-11-enoyl, n-C18:1) [periplasm] | several | - | WP_089772994.1 or WP_089774379.1 | -
PG120abcpp: Phosphatidylglycerol transport via ABC system (n-C12:0, periplasm) | ATP [cytosol] + H2O [cytosol] + Phosphatidylglycerol (didodecanoyl, n-C12:0) [cytosol] -> ADP [cytosol] + H+ [cytosol] + Phosphate [cytosol] + Phosphatidylglycerol (didodecanoyl, n-C12:0) [periplasm] | several | - | WP_089772994.1 or WP_089774379.1 | -
PG140abcpp: Phosphatidylglycerol transport via ABC system (n-C14:0, periplasm) | ATP [cytosol] + H2O [cytosol] + Phosphatidylglycerol (ditetradecanoyl, n-C14:0) [cytosol] -> ADP [cytosol] + H+ [cytosol] + Phosphate [cytosol] + Phosphatidylglycerol (ditetradecanoyl, n-C14:0) [periplasm] | several | - | WP_089772994.1 or WP_089774379.1 | -
PG141abcpp: Phosphatidylglycerol transport via ABC system (n-C14:1, periplasm) | ATP [cytosol] + H2O [cytosol] + Phosphatidylglycerol (ditetradec-7-enoyl, n-C14:1) [cytosol] -> ADP [cytosol] + H+ [cytosol] + Phosphate [cytosol] + Phosphatidylglycerol (ditetradec-7-enoyl, n-C14:1) [periplasm] | several | - | WP_089772994.1 or WP_089774379.1 | -
PG160abcpp: Phosphatidylglycerol transport via ABC system (n-C16:0, periplasm) | ATP [cytosol] + H2O [cytosol] + Phosphatidylglycerol (dihexadecanoyl, n-C16:0) [cytosol] -> ADP [cytosol] + H+ [cytosol] + Phosphate [cytosol] + Phosphatidylglycerol (dihexadecanoyl, n-C16:0) [periplasm] | several | - | WP_089772994.1 or WP_089774379.1 | -
PG161abcpp: Phosphatidylglycerol transport via ABC system (n-C16:1, periplasm) | ATP [cytosol] + H2O [cytosol] + Phosphatidylglycerol (dihexadec-9-enoyl, n-C16:1) [cytosol] -> ADP [cytosol] + H+ [cytosol] + Phosphate [cytosol] + Phosphatidylglycerol (dihexadec-9-enoyl, n-C16:1) [periplasm] | several | - | WP_089772994.1 or WP_089774379.1 | -
PG180abcpp: Phosphatidylglycerol transport via ABC system (n-C18:0, periplasm) | ATP [cytosol] + H2O [cytosol] + Phosphatidylglycerol (dioctadecanoyl, n-C18:0) [cytosol] -> ADP [cytosol] + H+ [cytosol] + Phosphate [cytosol] + Phosphatidylglycerol (dioctadecanoyl, n-C18:0) [periplasm] | several | - | WP_089772994.1 or WP_089774379.1 | -
PG181abcpp: Phosphatidylglycerol transport via ABC system (n-C18:1, periplasm) | ATP [cytosol] + H2O [cytosol] + Phosphatidylglycerol (dioctadec-11-enoyl, n-C18:1) [cytosol] -> ADP [cytosol] + H+ [cytosol] + Phosphate [cytosol] + Phosphatidylglycerol (dioctadec-11-enoyl, n-C18:1) [periplasm] | several | - | WP_089772994.1 or WP_089774379.1 | -
PGP160abcpp: Phosphatidylglycerophosphate transport via ABC system (n-C16:0, periplasm) | ATP [cytosol] + H2O [cytosol] + Phosphatidylglycerophosphate (dihexadecanoyl, n-C16:0) [cytosol] -> ADP [cytosol] + H+ [cytosol] + Phosphate [cytosol] + Phosphatidylglycerophosphate (dihexadecanoyl, n-C16:0) [periplasm] | several | - | WP_089772994.1 or WP_089774379.1 | -
PGP161abcpp: Phosphatidylglycerophosphate transport via ABC system (n-C16:1, periplasm) | ATP [cytosol] + H2O [cytosol] + Phosphatidylglycerophosphate (dihexadec-9-enoyl, n-C16:1) [cytosol] -> ADP [cytosol] + H+ [cytosol] + Phosphate [cytosol] + Phosphatidylglycerophosphate (dihexadec-9-enoyl, n-C16:1) [periplasm] | several | - | WP_089772994.1 or WP_089774379.1 | -
PGP181abcpp: Phosphatidylglycerophosphate transport via ABC system (n-C18:1, periplasm) | ATP [cytosol] + H2O [cytosol] + Phosphatidylglycerophosphate (dioctadec-11-enoyl, n-C18:1) [cytosol] -> ADP [cytosol] + H+ [cytosol] + Phosphate [cytosol] + Phosphatidylglycerophosphate (dioctadec-11-enoyl, n-C18:1) [periplasm] | several | - | WP_089772994.1 or WP_089774379.1 | -
PHEMEabcpp: Protoheme transport via ABC system (periplasm) | ATP [cytosol] + H2O [cytosol] + Protoheme [cytosol] -> ADP [cytosol] + H+ [cytosol] + Phosphate [cytosol] + Protoheme [periplasm] | several | 3.6.3.41 | - | -
PPA_1pp: Inorganic diphosphatase (one proton translocation) (periplasm) | H2O [cytosol] + Diphosphate [cytosol] -> 2 Phosphate [cytosol] + H+ [periplasm] | several | 3.6.1.1 | WP_089774309.1 | -
PPAt4pp: Na+/Propionate symporter (periplasm) | Sodium [periplasm] + Propionate (n-C3:0) [periplasm] -> Sodium [cytosol] + Propionate (n-C3:0) [cytosol] | several | - | WP_089773549.1 | -
PROabcpp: L-proline transport via ABC system (periplasm) | ATP [cytosol] + H2O [cytosol] + L-Proline [periplasm] -> ADP [cytosol] + H+ [cytosol] + Phosphate [cytosol] + L-Proline [cytosol] | several | - | WP_089771660.1 and WP_089772534.1 and WP_089773082.1 | -
PROt2rpp: L-proline reversible transport via proton symport (periplasm) | H+ [periplasm] + L-Proline [periplasm] <-> H+ [cytosol] + L-Proline [cytosol] | several | - | - | -
PROGLYabcpp: L-Prolinylglycine (Pro-Gly) transport via ABC system (periplasm) | ATP [cytosol] + H2O [cytosol] + L-Prolinylglycine [periplasm] -> ADP [cytosol] + H+ [cytosol] + Phosphate [cytosol] + L-Prolinylglycine [cytosol] | several | - | (WP_089772749.1 and WP_089772805.1 and WP_089775491.1 and WP_089775541.1 and WP_089775741.1) or (WP_089772749.1 and WP_089772805.1 and WP_089775491.1 and WP_089775547.1 and WP_089775854.1) or (WP_089772749.1 and WP_089772805.1 and WP_089775491.1 and WP_089775741.1 and WP_089775854.1) or (WP_089772750.1 and WP_089772801.1 and WP_089772805.1 and WP_089775491.1 and WP_089775547.1) or (WP_089772750.1 and WP_089772801.1 and WP_089772805.1 and WP_089775491.1 and WP_089775741.1) or (WP_089772801.1 and WP_089772802.1 and WP_089772805.1 and WP_089775491.1 and WP_089775741.1) or (WP_089772801.1 and WP_089772805.1 and WP_089773899.1 and WP_089775741.1 and WP_089775854.1) or (WP_089772801.1 and WP_089772805.1 and WP_089775491.1 and WP_089775541.1 and WP_089775741.1) or (WP_089772801.1 and WP_089772805.1 and WP_089775491.1 and WP_089775547.1 and WP_089775854.1) or (WP_089772801.1 and WP_089772805.1 and WP_089775491.1 and WP_089775741.1 and WP_089775854.1) | -
PROt4pp: Na+/Proline-L symporter (periplasm) | Sodium [periplasm] + L-Proline [periplasm] -> Sodium [cytosol] + L-Proline [cytosol] | several | - | WP_089773549.1 | -
PTRCabcpp: Putrescine transport via ABC system (periplasm) | ATP [cytosol] + H2O [cytosol] + Putrescine [periplasm] -> ADP [cytosol] + H+ [cytosol] + Phosphate [cytosol] + Putrescine [cytosol] | several | 3.6.3.31 | WP_089773884.1 | -
RIBabcpp: D-ribose transport via ABC system (periplasm) | ATP [cytosol] + H2O [cytosol] + D-Ribose [periplasm] -> ADP [cytosol] + H+ [cytosol] + Phosphate [cytosol] + D-Ribose [cytosol] | several | 3.6.3.17 | WP_089771722.1 or (WP_089771722.1 and WP_089771723.1 and WP_089771730.1 and WP_089774389.1) or (WP_089771722.1 and WP_089771723.1 and WP_089771730.1 and WP_089775908.1) | -
SALCHS4abcpp: Salmochelin S4 transport via ABC system periplasm | ATP [cytosol] + H2O [cytosol] + Salmochelin-S4 [cytosol] -> ADP [cytosol] + H+ [cytosol] + Phosphate [cytosol] + Salmochelin-S4 [periplasm] | several | - | WP_089772087.1 | -
TAURabcpp: Taurine transport via ABC system (periplasm) | ATP [cytosol] + H2O [cytosol] + Taurine [periplasm] -> ADP [cytosol] + H+ [cytosol] + Phosphate [cytosol] + Taurine [cytosol] | several | 3.6.3.36 | (WP_089773104.1 and WP_089775234.1 and WP_089775235.1) or (WP_089775234.1 and WP_089775235.1 and WP_089776064.1) | -
THMabcpp: Thiamine transport via ABC system (periplasm) | ATP [cytosol] + H2O [cytosol] + Thiamin [periplasm] -> ADP [cytosol] + H+ [cytosol] + Phosphate [cytosol] + Thiamin [cytosol] | several | - | WP_089773181.1 and WP_089773346.1 and WP_089775695.1 | -
THMDt2pp: Thymidine transport in via proton symport (periplasm) | H+ [periplasm] + Thymidine [periplasm] <-> H+ [cytosol] + Thymidine [cytosol] | several | - | - | -
THRt2pp: L-threonine efflux transport via proton antiport (periplasm) | L-Threonine [cytosol] + H+ [periplasm] -> H+ [cytosol] + L-Threonine [periplasm] | several | - | WP_089775631.1 | -
UHBZ1t_pp: UHBZ1t LPAREN pp RPAREN | H+ [periplasm] + 4-Hydroxybenzoate [periplasm] <-> 4-Hydroxybenzoate [cytosol] + H+ [cytosol] | several | - | - | -
URAt2pp: Uracil transport in via proton symport (periplasm) | H+ [periplasm] + Uracil [periplasm] -> H+ [cytosol] + Uracil [cytosol] | several | - | WP_089774293.1 | -
URIt2pp: Uridine transport in via proton symport (periplasm) | H+ [periplasm] + Uridine [periplasm] <-> H+ [cytosol] + Uridine [cytosol] | several | - | - | -
ARBt2rpp: L-arabinose transport via proton symport (periplasm) | L-Arabinose [periplasm] + H+ [periplasm] <-> L-Arabinose [cytosol] + H+ [cytosol] | several | - | WP_089771429.1 | -
ARBt3ipp: L-arabinose transport via proton antiport (periplasm) | L-Arabinose [cytosol] + H+ [periplasm] -> H+ [cytosol] + L-Arabinose [periplasm] | several | - | WP_089771168.1 | -
ASO4rt2rpp: Arsenate reversible transport via symport (periplasm) | H+ [periplasm] + Arsenate [periplasm] <-> Arsenate [cytosol] + H+ [cytosol] | several | - | WP_089771156.1 | -
ASO4t4pp: Arsenate transporter via sodium antiport (periplasm) | Arsenate [cytosol] + Sodium [periplasm] -> Sodium [cytosol] + Arsenate [periplasm] | several | - | WP_089773299.1 | -
GTHRDabc2pp: Glutathione export via ABC system (cytoplasm to periplasm) | ATP [cytosol] + Reduced glutathione [cytosol] + H2O [cytosol] -> ADP [cytosol] + H+ [cytosol] + Phosphate [cytosol] + Reduced glutathione [periplasm] | several | - | WP_089773233.1 | -
GTHRDabcpp: Reduced glutathione via ABC system (periplasm) | ATP [cytosol] + H2O [cytosol] + Reduced glutathione [periplasm] -> ADP [cytosol] + Reduced glutathione [cytosol] + H+ [cytosol] + Phosphate [cytosol] | several | - | (WP_089772748.1 and WP_089772805.1 and WP_089775491.1 and WP_089775497.1) or (WP_089772748.1 and WP_089773536.1 and WP_089775491.1 and WP_089775497.1) | -
MELIBt2pp: Melibiose transport in via symport (periplasm) | H+ [periplasm] + Melibiose [periplasm] -> H+ [cytosol] + Melibiose [cytosol] | several | - | WP_089775846.1 | -
MELIBt3ipp: Melibiose transport in via antiport (periplasm) | Melibiose [cytosol] + H+ [periplasm] -> H+ [cytosol] + Melibiose [periplasm] | several | - | WP_089771168.1 | -

Genes: WP_089771729.1, WP_089772749.1, WP_089772805.1, WP_089775491.1, WP_089775541.1, WP_089775741.1, WP_089775547.1, WP_089775854.1, WP_089772750.1, WP_089772801.1, WP_089772802.1, WP_089773899.1, WP_089771429.1, WP_089771168.1, WP_089771481.1, WP_089772933.1, WP_089773299.1, WP_089771156.1, WP_089773104.1, WP_089775234.1, WP_089775235.1, WP_089776064.1, WP_089773880.1, WP_089771660.1, WP_089772534.1, WP_089773082.1, WP_089773228.1, WP_089774152.1, WP_089771719.1, WP_089773215.1, WP_089771605.1, WP_089772934.1, WP_089771256.1, WP_089772688.1, WP_089772084.1, WP_089775641.1, WP_089773595.1, WP_089771808.1, WP_089772100.1, WP_089774517.1, WP_089775460.1, WP_089772766.1, WP_089775303.1, WP_089773121.1, WP_089773265.1, WP_089773364.1, WP_089774837.1, WP_089773233.1, WP_089772748.1, WP_089775497.1, WP_089773536.1, WP_089775510.1, WP_089771453.1, WP_089775846.1, WP_089772029.1, WP_089772994.1, WP_089774379.1, WP_089774309.1, WP_089773549.1, WP_089773884.1, WP_089771722.1, WP_089771723.1, WP_089771730.1, WP_089774389.1, WP_089775908.1, WP_089772087.1, WP_089773181.1, WP_089773346.1, WP_089775695.1, WP_089775631.1, WP_089774293.1